Organism: Lactuca sativa
Source: MapMan bin assignment (PLAZA 5.0)

Genes assigned to this bin (2):
- Lsat_1_v5_gn_8_160061
- Lsat_1_v5_gn_4_6600

MapMan bin: RNA biosynthesis > RNA polymerase III-dependent transcription > TFIIIc transcription factor complex > component TFC2/YY1
Identifier: 15.4.4.2
Parent bin: RNA biosynthesis > RNA polymerase III-dependent transcription > TFIIIc transcription factor complex
